Organism: Geodermatophilus telluris. Proteins placed by automatic annotation (unreviewed entries).

Member: glycine hydroxymethyltransferase (EC 2.1.2.1). Genes: glyA (SAMN05660690_3504, A0A1G6S996), glyA (SAMN05660690_3710, A0A1G6T3I7)
  (6R)-5,10-methylene-5,6,7,8-tetrahydrofolate + glycine + H2O = (6S)-5,6,7,8-tetrahydrofolate + L-serine [RHEA:15481]
Member: methylenetetrahydrofolate reductase (NADH) (EC 1.5.1.54); methylenetetrahydrofolate reductase [NAD(P)H] (EC 1.5.1.20). Genes: SAMN05660690_3497 (A0A1G6S8B2), SAMN05660690_3707 (A0A1G6T1A1)
  (6S)-5-methyl-5,6,7,8-tetrahydrofolate + NAD(+) = (6R)-5,10-methylene-5,6,7,8-tetrahydrofolate + NADH + H(+) [RHEA:19821]
Member: methylenetetrahydrofolate dehydrogenase (NADP(+)) (EC 1.5.1.5); methenyltetrahydrofolate cyclohydrolase (EC 3.5.4.9). Genes: folD (SAMN05660690_0466, A0A1G6INY8)
  (6R)-5,10-methylene-5,6,7,8-tetrahydrofolate + NADP(+) = (6R)-5,10-methenyltetrahydrofolate + NADPH [RHEA:22812]
  (6R)-5,10-methenyltetrahydrofolate + H2O = (6R)-10-formyltetrahydrofolate + H(+) [RHEA:23700]

Pathway: tetrahydrofolate interconversion (one-carbon metabolism) in Geodermatophilus telluris.
